One subsystem of EMBL GEMs Anoxybacillus tepidamans PS2, a genome-scale metabolic model of Anoxybacillus tepidamans PS2: 5 reactions and 4 genes.
The model file names no subsystems; reactions are grouped by the subsystem or pathway that their identifiers have in BiGG, VMH, KEGG or MetaCyc, so a group may be only a fragment of its pathway.

1. DCMP deaminase, EC 3.5.4.12
   DCMP + H+ + H2O <=> DUMP + Ammonium  (cytosol)
   Genes: WP_027407866.1

2. Pyrimidine-nucleoside phosphorylase (cytosine), EC 2.4.2.2
   Cytosine + Alpha-D-Ribose 1-phosphate => Cytidine + Phosphate  (cytosol)
   Genes: WP_027407672.1

3. ITP:cytidine 5'-phosphotransferase, EC 2.7.1.48
   Cytidine + ITP => CMP + H+ + IDP  (cytosol)
   Genes: WP_027407898.1

4. Pyruvate kinase(5), EC 2.7.1.40
   H+ + IDP + Phosphoenolpyruvate => ITP + Pyruvate  (cytosol)
   Genes: WP_027407884.1

5. Uridine kinase (ITP:Uridine), EC 2.7.1.48
   ITP + Uridine => H+ + IDP + UMP  (cytosol)
   Genes: WP_027407898.1

Genes: WP_027407866.1, WP_027407898.1, WP_027407884.1, WP_027407672.1

Subsystem: Pyrimidine metabolism